Organism: Vagococcus elongatus. Proteins placed by automatic annotation (unreviewed entries).

Sub-pathway: S-methyl-5-thio-alpha-D-ribose 1-phosphate from S-methyl-5'-thioadenosine (hydrolase route)
Step 1 of 2: adenosylhomocysteine nucleosidase (EC 3.2.2.9). Genes: CBF29_05505 (A0A430AYL2)
  5'-deoxyadenosine + H2O = 5-deoxy-D-ribose + adenine [RHEA:29859]

Pathway: L-methionine biosynthesis via salvage pathway (amino-acid biosynthesis) in Vagococcus elongatus.
